Organism: Oryza sativa ssp. japonica
Source: MapMan bin assignment (PLAZA 5.0)

Genes assigned to this bin (4):
- Os12g0105950
- LOC4349557 (ubiquitin-activating enzyme E1 2)
- LOC4344380 (ubiquitin-activating enzyme E1 3)
- LOC4332529 (ubiquitin-activating enzyme E1 3)

MapMan bin: Protein homeostasis > ubiquitin-proteasome system > ubiquitin-fold protein conjugation > ubiquitin conjugation (ubiquitylation) > ubiquitin-activating E1 protein (UBA)
Identifier: 19.2.2.1.2
Parent bin: Protein homeostasis > ubiquitin-proteasome system > ubiquitin-fold protein conjugation > ubiquitin conjugation (ubiquitylation)
